MapMan bin: Cytoskeleton organisation > microfilament network > actin polymerisation > actin-depolymerizing factor (ADF)
Species: Panicum hallii
Database: MapMan bin assignment (PLAZA 5.0)
Identifier: 20.2.2.8
Parent bin: Cytoskeleton organisation > microfilament network > actin polymerisation

Genes assigned to this bin (10):
- Pahal.3G093500
- Pahal.9G535200
- Pahal.7G248100
- Pahal.9G412800
- Pahal.9G512000
- Pahal.9G031400
- Pahal.9G031300
- Pahal.1G338201
- Pahal.9G064900
- Pahal.2G373900
